Organism: Cephalopterus ornatus. Proteins placed by automatic annotation (unreviewed entries).

Sub-pathway: N-acetylputrescine from putrescine
Step 1 of 1: diamine N-acetyltransferase (EC 2.3.1.57). Genes: Sat1 (CEPORN_R07562, A0A7K5TLC7)
  an alkane-alpha,omega-diamine + acetyl-CoA = an N-acetylalkane-alpha,omega-diamine + CoA + H(+) [RHEA:11116]
  spermine + acetyl-CoA = N(1)-acetylspermine + CoA + H(+) [RHEA:33099]
  spermidine + acetyl-CoA = N(1)-acetylspermidine + CoA + H(+) [RHEA:28150]

Pathway: putrescine degradation (amine and polyamine degradation) in Cephalopterus ornatus.
